# Tyrosine metabolism - Obesumbacterium proteus
KEGG pathway opo00350
Organism: Obesumbacterium proteus (Prokaryotes > Bacteria > Enterobacteria > Obesumbacterium)
Genes are placed on KEGG's reference pathway by orthology. The organism may not use every step.
Class: Metabolism > Amino acid metabolism

Homoprotocatechuate degradation, homoprotocatechuate => 2-oxohept-3-enedioate (module M00533, complete in this genome):
1. 3,4-Dihydroxyphenylacetate <=> 2-Hydroxy-5-carboxymethylmuconate semialdehyde. 3,4-Dihydroxyphenylacetate + Oxygen <=> 2-Hydroxy-5-carboxymethylmuconate semialdehyde (R03303, EC 1.13.11.15). Catalysed by 3,4-dihydroxyphenylacetate 2,3-dioxygenase: DSM2777_08300.
2. 2-Hydroxy-5-carboxymethylmuconate semialdehyde <=> 5-Carboxymethyl-2-hydroxymuconate. 2-Hydroxy-5-carboxymethylmuconate semialdehyde + NAD+ + H2O <=> 5-Carboxymethyl-2-hydroxymuconate + NADH + H+ (R04418, EC 1.2.1.60). Catalysed by 5-carboxymethyl-2-hydroxymuconic-semialdehyde dehydrogenase: DSM2777_08305.
3. 5-Carboxymethyl-2-hydroxymuconate <=> 5-Carboxy-2-oxohept-3-enedioate (R04379, EC 5.3.3.10). Catalysed by 5-carboxymethyl-2-hydroxymuconate isomerase: DSM2777_08295.
4. 5-Carboxy-2-oxohept-3-enedioate => 2-Hydroxyhepta-2,4-dienedioate. 5-Carboxy-2-oxohept-3-enedioate <=> 2-Hydroxyhepta-2,4-dienedioate + CO2 (R04380, EC 4.1.1.68). Catalysed by 5-oxopent-3-ene-1,2,5-tricarboxylate decarboxylase / 2-hydroxyhepta-2,4-diene-1,7-dioate isomerase: DSM2777_08310, DSM2777_08315.
5. 2-Hydroxyhepta-2,4-dienedioate <=> 2-Oxohept-3-enedioate. 2-Oxohept-3-enedioate <=> 2-Hydroxyhepta-2,4-dienedioate (R04134, EC 5.3.3.-). Catalysed by 5-oxopent-3-ene-1,2,5-tricarboxylate decarboxylase / 2-hydroxyhepta-2,4-diene-1,7-dioate isomerase: DSM2777_08310, DSM2777_08315.

Further reactions:
- L-Tyrosine <=> 3-(4-Hydroxyphenyl)pyruvate. L-Tyrosine + 2-Oxoglutarate <=> 3-(4-Hydroxyphenyl)pyruvate + L-Glutamate (R00734, EC 2.6.1.1, 2.6.1.57, 2.6.1.9). Catalysed by aspartate aminotransferase: DSM2777_13660; histidinol-phosphate aminotransferase: DSM2777_13070, DSM2777_22590; aromatic-amino-acid transaminase: DSM2777_05420.
- L-Tyrosine => 3,4-Dihydroxy-L-phenylalanine. L-Tyrosine + Oxygen <=> 3,4-Dihydroxy-L-phenylalanine + H2O (R00731, EC 1.14.18.1). Catalysed by tyrosinase: DSM2777_17095.
- 3,4-Dihydroxyphenylacetaldehyde => 3,4-Dihydroxyphenylacetate. 3,4-Dihydroxyphenylacetaldehyde + NAD+ + H2O <=> 3,4-Dihydroxyphenylacetate + NADH + H+ (R03300, EC 1.2.1.39). Catalysed by phenylacetaldehyde dehydrogenase: DSM2777_06140.
- 5,6-Dihydroxyindole => Indole-5,6-quinone. 2 5,6-Dihydroxyindole + Oxygen <=> 2 Indole-5,6-quinone + 2 H2O (R04884, EC 1.14.18.1). Catalysed by tyrosinase: DSM2777_17095.
- Tyramine => 4-Hydroxyphenylacetaldehyde. Tyramine + H2O + Oxygen <=> 4-Hydroxyphenylacetaldehyde + Ammonia + Hydrogen peroxide (R02382, EC 1.4.3.21). Catalysed by primary-amine oxidase: tynA (DSM2777_06135).
- 4-Hydroxyphenylacetaldehyde <=> 4-Hydroxyphenylacetate. 4-Hydroxyphenylacetaldehyde + NAD+ + H2O <=> 4-Hydroxyphenylacetate + NADH + H+ (R02695, EC 1.2.1.39). Catalysed by phenylacetaldehyde dehydrogenase: DSM2777_06140.
- 4-Hydroxyphenylacetate => 3,4-Dihydroxyphenylacetate. 4-Hydroxyphenylacetate + Oxygen + NADH + H+ <=> 3,4-Dihydroxyphenylacetate + NAD+ + H2O (R02698, EC 1.14.14.9). Catalysed by flavin reductase (NADH): hpaC (DSM2777_08260).
- L-Tyrosine => Dopaquinone. 3,4-Dihydroxy-L-phenylalanine + L-Tyrosine + Oxygen <=> Dopaquinone + 3,4-Dihydroxy-L-phenylalanine + H2O (R02078, EC 1.14.18.1). Catalysed by tyrosinase: DSM2777_17095.
- 2,4-Dihydroxyhept-2-enedioate => Succinate semialdehyde. Succinate semialdehyde + Pyruvate <=> 2,4-Dihydroxyhept-2-enedioate (R01647, EC 4.1.2.52). Catalysed by 4-hydroxy-2-oxoheptanedioate aldolase: DSM2777_08280.
- Succinate semialdehyde => Succinate. Succinate semialdehyde + NAD+ + H2O <=> Succinate + NADH + H+ (R00713, EC 1.2.1.16). Catalysed by succinate-semialdehyde dehydrogenase / glutarate-semialdehyde dehydrogenase: gabD (DSM2777_06340), gabD (DSM2777_06850), gabD (DSM2777_08290), DSM2777_20300.
- Succinate semialdehyde => Succinate. Succinate semialdehyde + NADP+ + H2O <=> Succinate + NADPH + H+ (R00714, EC 1.2.1.16, 1.2.1.79). Catalysed by succinate-semialdehyde dehydrogenase / glutarate-semialdehyde dehydrogenase: gabD, DSM2777_20300.
- Dopamine => 3,4-Dihydroxyphenylacetaldehyde. Dopamine + H2O + Oxygen <=> 3,4-Dihydroxyphenylacetaldehyde + Ammonia + Hydrogen peroxide (R04300, EC 1.4.3.21). Catalysed by primary-amine oxidase: tynA.
- 3-Hydroxyphenylacetate => 3,4-Dihydroxyphenylacetate. 3-Hydroxyphenylacetate + Oxygen + NADH + H+ <=> 3,4-Dihydroxyphenylacetate + NAD+ + H2O (R03299, EC 1.14.14.9). Catalysed by flavin reductase (NADH): hpaC.
- 3,4-Dihydroxyphenylethyleneglycol <=> 3,4-Dihydroxymandelaldehyde. 3,4-Dihydroxyphenylethyleneglycol + NAD+ <=> 3,4-Dihydroxymandelaldehyde + NADH + H+ (R04880, EC 1.1.1.1). Catalysed by S-(hydroxymethyl)glutathione dehydrogenase / alcohol dehydrogenase: DSM2777_12720; acetaldehyde dehydrogenase / alcohol dehydrogenase: DSM2777_17350; alcohol dehydrogenase: DSM2777_07930, DSM2777_11430.

Modules complete in this genome:
- Homoprotocatechuate degradation, homoprotocatechuate => 2-oxohept-3-enedioate (M00533)
